A KEGG organism pathway
Organism: Pseudomonas amygdali (Prokaryotes > Bacteria > other Gammaproteobacteria > Pseudomonas)
The steps and any description are KEGG's general ones. This genome's genes are matched to them by orthology.

Reactions:
- Nitrite => Ammonia. Ammonia + 3 NAD+ + 2 H2O <=> Nitrite + 3 NADH + 3 H+ (R00787, EC 1.7.1.15). Catalysed by nitrite reductase (NADH) large subunit: BKM19_013150, BKM19_018200; nitrite reductase (NADH) small subunit: nirD (BKM19_018205).
- Ammonia => L-Glutamine. ATP + L-Glutamate + Ammonia <=> ADP + Orthophosphate + L-Glutamine (R00253, EC 6.3.1.2). Catalysed by glutamine synthetase: glnT (BKM19_014205), glnA (BKM19_027940), BKM19_028300, BKM19_028305, BKM19_020435.
- L-Glutamate <=> Ammonia. L-Glutamate + NAD+ + H2O <=> 2-Oxoglutarate + Ammonia + NADH + H+ (R00243, EC 1.4.1.2). Catalysed by glutamate dehydrogenase: BKM19_021265.
- L-Glutamate <=> Ammonia. L-Glutamate + NADP+ + H2O <=> 2-Oxoglutarate + Ammonia + NADPH + H+ (R00248, EC 1.4.1.13). Catalysed by glutamate synthase (NADPH) large chain: BKM19_003615; glutamate synthase (NADPH) small chain: BKM19_003620.
- L-Glutamine => L-Glutamate. 2 L-Glutamate + NADP+ <=> L-Glutamine + 2-Oxoglutarate + NADPH + H+ (R00114, EC 1.4.1.13). Catalysed by glutamate synthase (NADPH) large chain: BKM19_003615; glutamate synthase (NADPH) small chain: BKM19_003620.
- CO2 => HCO3-. HCO3- + H+ <=> CO2 + H2O (R10092, EC 4.2.1.1). Catalysed by carbonic anhydrase: BKM19_006850, BKM19_002955.
- HCO3- + Cyanate => Carbamate. Cyanate + H+ + HCO3- <=> CO2 + Carbamate (R03546, EC 4.2.1.104). Catalysed by cyanate lyase: cynS (BKM19_020390).
- 2-Nitropropane => Nitrite. Ethylnitronate + Oxygen + Reduced FMN <=> Acetaldehyde + Nitrite + FMN + H2O (R00025, EC 1.13.12.16). Catalysed by nitronate monooxygenase: BKM19_016590, BKM19_017945.
- Formamide => Ammonia + Formate. Formamide + H2O <=> Formate + Ammonia (R00524, EC 3.5.1.49). Catalysed by formamidase: amiF (BKM19_008715).

Other genes on the map:
- BKM19_013160: NarK/NasA family nitrate transporter [K02575]

This pathway is Nitrogen metabolism - Pseudomonas amygdali.
KEGG pathway pamg00910
Class: Metabolism > Energy metabolism
